A KEGG organism pathway
Organism: Staphylococcus capitis subsp. capitis (Prokaryotes > Bacteria > Bacilli > Staphylococcus)
Projected from a reference pathway through KEGG orthologs, so not all of it need apply to this organism.

## Genes
- AYP1020_0848: putative 5-formyltetrahydrofolate cyclo-ligase [K01934; EC 6.3.3.2]
- folA (AYP1020_0743): Dihydrofolate reductase [K00287; EC 1.5.1.3]
- glyA (AYP1020_1299): Serine hydroxymethyltransferase [K00600; EC 2.1.2.1]
- thyA (AYP1020_0744): Thymidylate synthase [K00560; EC 2.1.1.45]

The pathway described above: Folate transport and metabolism - Staphylococcus capitis subsp. capitis
KEGG pathway scap04981
Class: Organismal Systems > Digestive system
